CRISPR-Cas system in Planococcus antarcticus DSM 14505

Genome GCF_001687565.2 (Bacilli); 3 of 46 orthologous groups present.

- Cas1, CRISPR-Cas system-associated integrase Cas1 (COG1518): BBH88_RS10160 (WP_006828301.1, 294 aa)
- Csa3, CRISPR-associated protein Csa3, CARF domain (COG3415): BBH88_RS19025 (WP_197684178.1, 345 aa)
- Cas9, CRISPR-Cas system type-II protein Cas9 (COG3513): BBH88_RS10165 (WP_006828302.1, 1333 aa)
Not found in this genome: Cas3 (COG1203), Csm5 (COG1332), Cmr4 (COG1336), Csm3 (COG1337), Cas2 (COG1343), Cas10 (COG1353), Cmr1 (COG1367), Csm2 (COG1421), Cas4 (COG1468), Csx1 (COG1517), Csm4 (COG1567), Cas6 (COG1583), Cmr6 (COG1604), Cas5 (COG1688), Cmr3 (COG1769), Cas7 (COG1857), Cas3 (COG2254), Cmr5 (COG3337), Cas7 (COG3649), Csm6 (COG4006), Cas4 (COG4343), Cas6a (COG5551), Cas10d (COG5930), Cas12a (COG5931), Cas3f (COG5932), Cas5f (COG5933), Cas6e (COG5934), Cas6f (COG5935), Cas7f (COG5936), Cas8a4 (COG5937), Cas8b1 (COG5938), Cas8b2 (COG5939), Cas8b3 (COG5940), Cas8c (COG5941), Cas8e (COG5942), Cas8f (COG5943), Cas8g1 (COG5944), Csb1gr7 (COG5945), Csb5gr5 (COG5946), Csc1gr5 (COG5947), Csc2gr7 (COG5948), Cse2gr11 (COG5949), Csx10gr5 (COG5950)
